Path2Models BMID000000141736: Dioxin degradation
Organism: Sclerotinia sclerotiorum (strain ATCC 18683 / 1980 / Ss-1)
1 reaction and 8 genes.
The model assigns no subsystems; reactions are grouped by the KEGG pathway of their KEGG reaction, so a group may be only a fragment of its pathway. Arrows are two-way because the pipeline did not curate directions.

reaction | equation | compartment | EC | gene rule | PMID
salicylate,NADH:oxygen oxidoreductase (1-hydroxylating, decarboxylating) | 2 H(+) + NADH(2-) + salicylate + dioxygen ⇌ CO(2) + catechol + H2O + NAD(+) | intracellular | 1.14.13.1 | SS1G_01380 or SS1G_02963 or SS1G_03033 or SS1G_04729 or SS1G_07593 or SS1G_11578 or SS1G_12382 or SS1G_14080 | -